Coenzyme F420 biosynthesis in Mycobacteroides franklinii

Class: Cofactor biosynthesis. Proteins placed by automatic annotation (unreviewed entries).

Member: phosphoenolpyruvate guanylyltransferase (EC 2.7.7.105). Genes: cofC (CCUG63697_01538, A0A4R8R9C8)
  phosphoenolpyruvate + GTP + H(+) = enolpyruvoyl-2-diphospho-5'-guanosine + diphosphate [RHEA:30519]
